A KEGG organism pathway
Organism: Legionella hackeliae (Prokaryotes > Bacteria > other Gammaproteobacteria > Legionella)
Projected from a reference pathway through KEGG orthologs, so not all of it need apply to this organism.

## Reactions
D-Ornithine <=> 5-Amino-2-oxopentanoic acid. D-Ornithine + 2-Oxo acid <=> 5-Amino-2-oxopentanoic acid + D-Amino acid (R02459, EC 2.6.1.21). Catalysed by D-alanine transaminase: ala (LHA_1641).
D-Arginine <=> 5-Guanidino-2-oxopentanoate. D-Arginine + 2-Oxo acid <=> 5-Guanidino-2-oxopentanoate + D-Amino acid (R02924, EC 2.6.1.21). Catalysed by D-alanine transaminase: ala.
L-Alanine <=> D-Alanine (R00401, EC 5.1.1.1). Catalysed by alanine racemase: alr (LHA_1149).
D-Alanine <=> Pyruvate. D-Alanine + 2-Oxoglutarate <=> Pyruvate + D-Glutamate (R01148, EC 2.6.1.21). Catalysed by D-alanine transaminase: ala.
D-Alanine => D-Alanyl-D-alanine. ATP + 2 D-Alanine <=> ADP + Orthophosphate + D-Alanyl-D-alanine (R01150, EC 6.3.2.4). Catalysed by D-alanine-D-alanine ligase: ddl (LHA_2902).
D-Alanine <=> Pyruvate. D-Amino acid + Pyruvate <=> 2-Oxo acid + D-Alanine (R01344, EC 2.6.1.21). Catalysed by D-alanine transaminase: ala.
D-Glutamine => D-Glutamate. D-Glutamine + H2O <=> D-Glutamate + Ammonia (R01579, EC 3.5.1.2). Catalysed by glutaminase: glsA (LHA_2110).
D-Glutamate => UDP-N-acetylmuramoyl-L-alanyl-D-glutamate. ATP + UDP-N-acetylmuramoyl-L-alanine + D-Glutamate <=> ADP + Orthophosphate + UDP-N-acetylmuramoyl-L-alanyl-D-glutamate (R02783, EC 6.3.2.9). Catalysed by UDP-N-acetylmuramoylalanine--D-glutamate ligase: murD (LHA_2906).
L-Glutamate <=> D-Glutamate (R00260, EC 5.1.1.3). Catalysed by glutamate racemase: murI (LHA_0706).
D-Phenylalanine <=> Phenylpyruvate. D-Phenylalanine + 2-Oxoglutarate <=> Phenylpyruvate + D-Glutamate (R01582, EC 2.6.1.21). Catalysed by D-alanine transaminase: ala.
LL-2,6-Diaminoheptanedioate <=> meso-2,6-Diaminoheptanedioate (R02735, EC 5.1.1.7). Catalysed by diaminopimelate epimerase: dapF (LHA_0390).
meso-2,6-Diaminoheptanedioate => L-Lysine. meso-2,6-Diaminoheptanedioate <=> L-Lysine + CO2 (R00451, EC 4.1.1.20). Catalysed by bifunctional diaminopimelate decarboxylase / aspartate kinase: LHA_2285.
D-Lysine => 6-Amino-2-oxohexanoate. D-Lysine + 2-Oxo acid <=> 6-Amino-2-oxohexanoate + D-Amino acid (R02851, EC 2.6.1.21). Catalysed by D-alanine transaminase: ala.

The pathway described above: D-Amino acid metabolism - Legionella hackeliae
KEGG pathway lha00470
Class: Metabolism > Metabolism of other amino acids
